# Vesicle trafficking > post-Golgi trafficking > coat protein recruiting > ARF-GTPase guanyl-nucleotide exchange > ARF-GEF factor (GBF)

Organism: Zea mays
Source: MapMan bin assignment (PLAZA 5.0)

Genes assigned to this bin (3):
- LOC103637660 (ARF guanine-nucleotide exchange factor GNOM)
- LOC103652202 (ARF guanine-nucleotide exchange factor GNL2)
- LOC103626007 (ARF guanine-nucleotide exchange factor GNOM)

Identifier: 22.3.2.2.1
Parent bin: Vesicle trafficking > post-Golgi trafficking > coat protein recruiting > ARF-GTPase guanyl-nucleotide exchange
